Tspo
Organism: Mus musculus (translated from human by orthology)
Identifier: P50637
Protein name: Translocator protein

Regulation collected from pathway and interaction resources:
- Binding partners, no direction known: Creb3l1 [HuRI, InnateDB, IntAct; PMID 25416956, 31515488, 32296183]; Tspoap1 [HPRD, Lit-BM-17; PMID 9915832]